Vesicle trafficking > post-Golgi trafficking > vesicle tethering > RAB-GTPase activities > E-class RAB GTPase
Elaeis guineensis, MapMan bin assignment (PLAZA 5.0)

Identifier: 22.3.4.1.5
Parent bin: Vesicle trafficking > post-Golgi trafficking > vesicle tethering > RAB-GTPase activities

Genes assigned to this bin (4):
p5.00_sc00134_p0079 p5.00_sc00069_p0121 p5.00_sc00003_p0077 p5.00_sc00099_p0089
